L-homocysteine biosynthesis in Pelagimonas phthalicica

Class: Amino-acid biosynthesis. Proteins placed by automatic annotation (unreviewed entries).

Sub-pathway: L-homocysteine from S-adenosyl-L-homocysteine
Step 1 of 1: adenosylhomocysteinase (EC 3.13.2.1). Genes: ahcY (TRP8649_00307, A0A238J7P1)
  S-adenosyl-L-homocysteine + H2O = L-homocysteine + adenosine [RHEA:21708]
